Pathway: Glycosphingolipid biosynthesis - ganglio series - Galleria mellonella (greater wax moth)
KEGG pathway gmw00604
Organism: Galleria mellonella (greater wax moth) (Eukaryotes > Animals > Insects > Lepidoptera)
The steps and any description are KEGG's general ones. This genome's genes are matched to them by orthology.
Only part of this genome's gene assignments is listed here.
Class: Metabolism > Glycan biosynthesis and metabolism

## Genes
  113520645: MFS transporter, PAT family, solute carrier family 33 (acetyl-CoA transportor), member 1 [K03372; EC 2.3.1.-]
